MapMan bin: Coenzyme metabolism > chlorophyll metabolism
Species: Triticum dicoccoides
Database: MapMan bin assignment (PLAZA 5.0)
Identifier: 7.13
Parent bin: Coenzyme metabolism
Child terms with annotated genes: Coenzyme metabolism > chlorophyll metabolism > chlorophyll biosynthesis (36); Coenzyme metabolism > chlorophyll metabolism > chlorophyll catabolism (28); Coenzyme metabolism > chlorophyll metabolism > chlorophyll homeostasis (1)

Coenzyme metabolism > chlorophyll metabolism > chlorophyll biosynthesis (36):
LOC119270600 LOC119303739 TRIDC2BG080010 TRIDC3BG030270 LOC119325740 TRIDC4AG020190 TRIDC4BG031330 TRIDC5BG034050 LOC119312424 LOC119338063 LOC119268022 LOC119278824 TRIDC4AG036730 TRIDC2BG086030 TRIDC1AG033800 TRIDC2BG020160 TRIDC1BG039180 TRIDC5AG032300 TRIDC2AG016520 TRIDC4AG018360 TRIDC1AG026050 TRIDC1BG030950 TRIDC7BG060820 TRIDC7AG067000 TRIDC2AG078130
LOC119330839 LOC119267922 LOC119317865 TRIDC6AG059330 LOC119325495 LOC119330283 LOC119290953 LOC119275794 LOC119269549 LOC119287956 LOC119285154

Coenzyme metabolism > chlorophyll metabolism > chlorophyll catabolism (28):
LOC119277730 TRIDC6BG001210 LOC119325076 LOC119302596 TRIDC5BG051080 LOC119341512 TRIDC7AG017390 LOC119302851 TRIDC7BG065210 TRIDC6AG000150 TRIDC4BG052880 TRIDC3AG020420 TRIDC6BG000530 LOC119287151 LOC119267169 LOC119279894 LOC119314261 LOC119335982 TRIDC2AG081680 TRIDC2BG090750 LOC119344399 TRIDC4AG055560 LOC119311545 LOC119328272 TRIDC6AG000750
TRIDC6BG001340 TRIDC3BG030830 LOC119275018

Coenzyme metabolism > chlorophyll metabolism > chlorophyll homeostasis (1):
- TRIDC5AG077170
